Organism: Ureibacillus yapensis. Proteins placed by automatic annotation (unreviewed entries).

Sub-pathway: protein N(6)-(lipoyl)lysine from lipoate
Step 1 of 2: lipoate--protein ligase (EC 6.3.1.20). Genes: D1B33_09470 (A0A396S6Z3)
  L-lysyl-[lipoyl-carrier protein] + (R)-lipoate + ATP = N(6)-[(R)-lipoyl]-L-lysyl-[lipoyl-carrier protein] + AMP + diphosphate + H(+) [RHEA:49288]

Pathway: protein lipoylation via exogenous pathway (protein modification) in Ureibacillus yapensis.
